EMBL GEMs Roseovarius nubinhibens ISM: Polyprenyl Metabolism
Organism: Roseovarius nubinhibens ISM
5 reactions and 2 genes.
The model file names no subsystems; reactions are grouped by the subsystem or pathway that their identifiers have in BiGG, VMH, KEGG or MetaCyc, so a group may be only a fragment of its pathway.

1. DCPDPS
   Farnesyl diphosphate + 7 Isopentenyl diphosphate → 7 Diphosphate + (E,E,E,E,E,E,E,Z,Z) Decaprenyl diphosphate  (cytosol)

2. UDPDPS2
   Isopentenyl diphosphate + (E,E,E,E,E,E,E,Z,Z) Decaprenyl diphosphate → Diphosphate + Undecaprenyl diphosphate  (cytosol)
   Genes: WP_009815013.1

3. Decaprenyl synthase, EC 2.5.1.91
   Farnesyl diphosphate + 7 Isopentenyl diphosphate → 7 Diphosphate + All trans Decaprenyl diphosphate  (cytosol)
   Genes: WP_009815013.1

4. Undecaprenyl-diphosphate synthase
   Isopentenyl diphosphate + All trans Decaprenyl diphosphate → Diphosphate + Undecaprenyl diphosphate  (cytosol)
   Genes: WP_009815013.1

5. 2C-methyl-D-erythritol 2,4 cyclodiphosphate dehydratase
   2-C-methyl-D-erythritol 2,4-cyclodiphosphate + H+ → 1-hydroxy-2-methyl-2-(E)-butenyl 4-diphosphate + H2O  (cytosol)
   Genes: WP_009815045.1